Methylglyoxal Metabolism in Oenococcus kitaharae DSM 17330
Subsystem of EMBL GEMs Oenococcus kitaharae DSM 17330, a genome-scale metabolic model of Oenococcus kitaharae DSM 17330. It holds 4 reactions and 3 genes.
The model file names no subsystems; reactions are grouped by the subsystem or pathway that their identifiers have in BiGG, VMH, KEGG or MetaCyc, so a group may be only a fragment of its pathway.

1. Methylglyoxal synthase (MGSA), EC 4.2.3.3
   Dihydroxyacetone phosphate → Methylglyoxal + Phosphate  (cytosol)
   Genes: OKIT_RS01235 [WP_028291811_1] (can also be spontaneous)

2. Aldose reductase (methylglyoxal) (ALR2), EC 1.1.1.-
   H+ + Methylglyoxal + Nicotinamide adenine dinucleotide phosphate - reduced → Acetol + Nicotinamide adenine dinucleotide phosphate  (cytosol)
   Genes: OKIT_RS08505 [WP_007746978_1]

3. Lactoylglutathione lyase (LGTHL), EC 4.4.1.5
   Reduced glutathione + Methylglyoxal → (R)-S-Lactoylglutathione  (cytosol)
   Genes: gloA2 [WP_007746125_1]

4. Hydroxyacylglutathione hydrolase (GLYOX), EC 3.1.2.6
   H2O + (R)-S-Lactoylglutathione → Reduced glutathione + H+ + D-Lactate  (cytosol)

Genes: OKIT_RS08505, gloA2, OKIT_RS01235